Organism: Borreliella lanei. Proteins placed by automatic annotation (unreviewed entries).

Sub-pathway: UMP from uridine
Step 1 of 1: uridine/cytidine kinase (EC 2.7.1.48). Genes: udk (HNQ06_000666, A0A7X0DJN9)
  cytidine + ATP = CMP + ADP + H(+) [RHEA:24674]
  uridine + ATP = UMP + ADP + H(+) [RHEA:16825]

Pathway: UMP biosynthesis via salvage pathway (pyrimidine metabolism) in Borreliella lanei.
